AGORA2 Anaerostipes hadrus ERR1022376: Transport, extracellular (part 2 of 2)
Organism: Anaerostipes hadrus ERR1022376
135 reactions and 208 genes.

reaction | equation | compartment | EC | gene rule | PMID
L-Lactate Reversible Transport via Proton Symport | H+ [extracellular space] + L-lactate [extracellular space] ⇌ H+ [cytosol] + L-lactate [cytosol] | several | - | ERR1022376.contigs.RAST.CDS.5783 | -
maltohexaose transport via ABC system | ATP [cytosol] + H2O [cytosol] + Maltohexaose [extracellular space] → ADP [cytosol] + H+ [cytosol] + Maltohexaose [cytosol] + phosphate [cytosol] | several | - | ERR1022376.contigs.RAST.CDS.2573 or (ERR1022376.contigs.RAST.CDS.476 or ERR1022376.contigs.RAST.CDS.475) | -
Maltotriose transport via ABC system | ATP [cytosol] + H2O [cytosol] + maltotriose [extracellular space] → ADP [cytosol] + H+ [cytosol] + maltotriose [cytosol] + phosphate [cytosol] | several | 3.6.3 | (ERR1022376.contigs.RAST.CDS.476 or ERR1022376.contigs.RAST.CDS.475) and unknown gene and ERR1022376.contigs.RAST.CDS.2573 and unknown gene | -
maltose transport via ABC system | ATP [cytosol] + H2O [cytosol] + Maltose [extracellular space] → ADP [cytosol] + H+ [cytosol] + Maltose [cytosol] + phosphate [cytosol] | several | 3.6.3.19 | ERR1022376.contigs.RAST.CDS.2571 or (unknown gene and ERR1022376.contigs.RAST.CDS.2573 and (ERR1022376.contigs.RAST.CDS.476 or ERR1022376.contigs.RAST.CDS.475)) | -
maltose transport via PEP:Pyr PTS | Maltose [extracellular space] + Phosphoenolpyruvate [cytosol] → Maltose 6-phosphate [cytosol] + Pyruvate [cytosol] | several | - | (ERR1022376.contigs.RAST.CDS.302 or ERR1022376.contigs.RAST.CDS.836) and ERR1022376.contigs.RAST.CDS.500 and (ERR1022376.contigs.RAST.CDS.4046 or ERR1022376.contigs.RAST.CDS.372) and (ERR1022376.contigs.RAST.CDS.4046 or ERR1022376.contigs.RAST.CDS.372) | -
D-mannose transport via PEP:Pyr PTS | D-Mannose [extracellular space] + Phosphoenolpyruvate [cytosol] → D-Mannose 6-phosphate [cytosol] + Pyruvate [cytosol] | several | - | (ERR1022376.contigs.RAST.CDS.2267 or ERR1022376.contigs.RAST.CDS.411 or ERR1022376.contigs.RAST.CDS.144 or ERR1022376.contigs.RAST.CDS.2243 or ERR1022376.contigs.RAST.CDS.3169) or ((ERR1022376.contigs.RAST.CDS.2242 or ERR1022376.contigs.RAST.CDS.145 or ERR1022376.contigs.RAST.CDS.412 or ERR1022376.contigs.RAST.CDS.846 or ERR1022376.contigs.RAST.CDS.3170) and (ERR1022376.contigs.RAST.CDS.2268 or ERR1022376.contigs.RAST.CDS.2269 or ERR1022376.contigs.RAST.CDS.792 or ERR1022376.contigs.RAST.CDS.2241 or ERR1022376.contigs.RAST.CDS.848 or ERR1022376.contigs.RAST.CDS.414 or ERR1022376.contigs.RAST.CDS.3171 or ERR1022376.contigs.RAST.CDS.151) and (ERR1022376.contigs.RAST.CDS.2268 or ERR1022376.contigs.RAST.CDS.2269 or ERR1022376.contigs.RAST.CDS.146 or ERR1022376.contigs.RAST.CDS.847 or ERR1022376.contigs.RAST.CDS.3171 or ERR1022376.contigs.RAST.CDS.2241) and (ERR1022376.contigs.RAST.CDS.302 or ERR1022376.contigs.RAST.CDS.836) and ERR1022376.contigs.RAST.CDS.500) | -
Melibiose transport in via symport, reversible | H+ [extracellular space] + Melibiose [extracellular space] ⇌ H+ [cytosol] + Melibiose [cytosol] | several | - | ERR1022376.contigs.RAST.CDS.4696 | -
L-methionyl-L-alanine transport via ABC system | ATP [cytosol] + H2O [cytosol] + L-methionyl-L-alanine [extracellular space] → ADP [cytosol] + H+ [cytosol] + L-methionyl-L-alanine [cytosol] + phosphate [cytosol] | several | - | ERR1022376.contigs.RAST.CDS.2795 or (ERR1022376.contigs.RAST.CDS.4661 or ERR1022376.contigs.RAST.CDS.3779) | -
D-methionine transport via ABC system | ATP [cytosol] + H2O [cytosol] + D-Methionine [extracellular space] → ADP [cytosol] + H+ [cytosol] + D-Methionine [cytosol] + phosphate [cytosol] | several | - | (ERR1022376.contigs.RAST.CDS.5605 or ERR1022376.contigs.RAST.CDS.5031 or ERR1022376.contigs.RAST.CDS.3196) and (ERR1022376.contigs.RAST.CDS.5030 or ERR1022376.contigs.RAST.CDS.5607 or ERR1022376.contigs.RAST.CDS.3194) and unknown gene | -
L-methionine S-oxide transport via ABC system | ATP [cytosol] + H2O [cytosol] + L-Methionine Sulfoxide [extracellular space] → ADP [cytosol] + H+ [cytosol] + L-Methionine Sulfoxide [cytosol] + phosphate [cytosol] | several | - | (ERR1022376.contigs.RAST.CDS.5605 or ERR1022376.contigs.RAST.CDS.3196 or ERR1022376.contigs.RAST.CDS.5031) and (ERR1022376.contigs.RAST.CDS.5030 or ERR1022376.contigs.RAST.CDS.3194 or ERR1022376.contigs.RAST.CDS.5607) and unknown gene | -
L-methionine R-oxide transport via ABC system | ATP [cytosol] + H2O [cytosol] + L-methionine-R-sulfoxide [extracellular space] → ADP [cytosol] + H+ [cytosol] + L-methionine-R-sulfoxide [cytosol] + phosphate [cytosol] | several | - | (ERR1022376.contigs.RAST.CDS.5605 or ERR1022376.contigs.RAST.CDS.5031 or ERR1022376.contigs.RAST.CDS.3196) and (ERR1022376.contigs.RAST.CDS.5030 or ERR1022376.contigs.RAST.CDS.5607 or ERR1022376.contigs.RAST.CDS.3194) and unknown gene | -
L-methionine transport via ABC system | ATP [cytosol] + H2O [cytosol] + L-methionine [extracellular space] → ADP [cytosol] + H+ [cytosol] + L-methionine [cytosol] + phosphate [cytosol] | several | - | unknown gene and (ERR1022376.contigs.RAST.CDS.5030 or ERR1022376.contigs.RAST.CDS.5607 or ERR1022376.contigs.RAST.CDS.3194) and (ERR1022376.contigs.RAST.CDS.5605 or ERR1022376.contigs.RAST.CDS.5031 or ERR1022376.contigs.RAST.CDS.3196) | -
Menaquinone secretion (menaquinone 7) | Menaquinone 7 [extracellular space] → Menaquinone 7 [cytosol] | several | - | - | -
mannitol transport via PEP:Pyr PTS | D-Mannitol [extracellular space] + Phosphoenolpyruvate [cytosol] → D-Mannitol 1-phosphate [cytosol] + Pyruvate [cytosol] | several | - | (ERR1022376.contigs.RAST.CDS.2147 or ERR1022376.contigs.RAST.CDS.3701) and ERR1022376.contigs.RAST.CDS.500 and (ERR1022376.contigs.RAST.CDS.3701 or ERR1022376.contigs.RAST.CDS.2147) and (ERR1022376.contigs.RAST.CDS.2148 or ERR1022376.contigs.RAST.CDS.2224) and (ERR1022376.contigs.RAST.CDS.836 or ERR1022376.contigs.RAST.CDS.302) | -
manganese transport in via proton symport | H+ [extracellular space] + Mn2+ [extracellular space] → H+ [cytosol] + Mn2+ [cytosol] | several | - | ERR1022376.contigs.RAST.CDS.733 | -
Sodium Proton Antiporter (H:Na Is 1:1) | H+ [extracellular space] + Sodium [cytosol] ⇌ H+ [cytosol] + Sodium [extracellular space] | several | - | (ERR1022376.contigs.RAST.CDS.4511 or ERR1022376.contigs.RAST.CDS.4829 or ERR1022376.contigs.RAST.CDS.807 or ERR1022376.contigs.RAST.CDS.315) or ((ERR1022376.contigs.RAST.CDS.315 or ERR1022376.contigs.RAST.CDS.4511 or ERR1022376.contigs.RAST.CDS.807 or ERR1022376.contigs.RAST.CDS.4829) and (ERR1022376.contigs.RAST.CDS.1168 or ERR1022376.contigs.RAST.CDS.4672)) | -
Transport of Ammonium ion | Ammonium [extracellular space] ⇌ Ammonium [cytosol] | several | 3.2.1.18 | - | -
NMN permease | NMN [extracellular space] → NMN [cytosol] | several | - | ERR1022376.contigs.RAST.CDS.4903 | -
nitrate transport via ABC system | ATP [cytosol] + H2O [cytosol] + Nitrate [extracellular space] → ADP [cytosol] + H+ [cytosol] + Nitrate [cytosol] + phosphate [cytosol] | several | - | ERR1022376.contigs.RAST.CDS.4623 | -
O2 transport in via diffusion | O2 [extracellular space] → O2 [cytosol] | several | - | - | -
Octadecanoate transport via proton symport | H+ [extracellular space] + octadecanoate (n-C18:0) [extracellular space] → H+ [cytosol] + octadecanoate (n-C18:0) [cytosol] | several | - | - | -
Lead (Pb+2) ABC transporter | ATP [cytosol] + H2O [cytosol] + Lead [cytosol] → ADP [cytosol] + H+ [cytosol] + Lead [extracellular space] + phosphate [cytosol] | several | - | ERR1022376.contigs.RAST.CDS.4558 or ERR1022376.contigs.RAST.CDS.5854 or ERR1022376.contigs.RAST.CDS.4366 or ERR1022376.contigs.RAST.CDS.5913 or ERR1022376.contigs.RAST.CDS.5470 or ERR1022376.contigs.RAST.CDS.714 or ERR1022376.contigs.RAST.CDS.346 or ERR1022376.contigs.RAST.CDS.4368 or ERR1022376.contigs.RAST.CDS.3088 or ERR1022376.contigs.RAST.CDS.2140 or ERR1022376.contigs.RAST.CDS.4367 or ERR1022376.contigs.RAST.CDS.722 | -
L-phenylalanine reversible transport via proton symport | H+ [extracellular space] + L-phenylalanine [extracellular space] ⇌ H+ [cytosol] + L-phenylalanine [cytosol] | several | - | - | -
phosphate transport via ABC system | ATP [cytosol] + H2O [cytosol] + phosphate [extracellular space] → ADP [cytosol] + H+ [cytosol] + 2 phosphate [cytosol] | several | 3.6.3.27 | (ERR1022376.contigs.RAST.CDS.2039 or ERR1022376.contigs.RAST.CDS.1158 or ERR1022376.contigs.RAST.CDS.971) and (ERR1022376.contigs.RAST.CDS.1159 or ERR1022376.contigs.RAST.CDS.2040) and (ERR1022376.contigs.RAST.CDS.1160 or ERR1022376.contigs.RAST.CDS.2041) and (ERR1022376.contigs.RAST.CDS.2042 or ERR1022376.contigs.RAST.CDS.1161) | -
PIt6b irreversible | H+ [extracellular space] + phosphate [extracellular space] → H+ [cytosol] + phosphate [cytosol] | several | - | ERR1022376.contigs.RAST.CDS.5021 | -
PIt7ir | 3 Sodium [extracellular space] + phosphate [extracellular space] → 3 Sodium [cytosol] + phosphate [cytosol] | several | - | ERR1022376.contigs.RAST.CDS.882 or ERR1022376.contigs.RAST.CDS.1234 or ERR1022376.contigs.RAST.CDS.2763 or ERR1022376.contigs.RAST.CDS.1544 | -
Pantothenate sodium symporter | Sodium [extracellular space] + (R)-Pantothenate [extracellular space] → Sodium [cytosol] + (R)-Pantothenate [cytosol] | several | - | ERR1022376.contigs.RAST.CDS.1677 or ERR1022376.contigs.RAST.CDS.1676 | -
Diphosphate exporter | Diphosphate [cytosol] → Diphosphate [extracellular space] | several | - | ERR1022376.contigs.RAST.CDS.5021 | -
L-proline transport via ABC system | ATP [cytosol] + H2O [cytosol] + L-proline [extracellular space] → ADP [cytosol] + H+ [cytosol] + phosphate [cytosol] + L-proline [cytosol] | several | - | ERR1022376.contigs.RAST.CDS.5160 or ERR1022376.contigs.RAST.CDS.5162 | -
proline transporter | Sodium [extracellular space] + L-proline [extracellular space] ⇌ Sodium [cytosol] + L-proline [cytosol] | several | - | ERR1022376.contigs.RAST.CDS.1167 or (ERR1022376.contigs.RAST.CDS.5707 or ERR1022376.contigs.RAST.CDS.1026) | -
Putrescine-ABC transport | ATP [cytosol] + H2O [cytosol] + Putrescine [extracellular space] → ADP [cytosol] + H+ [cytosol] + phosphate [cytosol] + Putrescine [cytosol] | several | 3.6.3.31 | (ERR1022376.contigs.RAST.CDS.4391 or ERR1022376.contigs.RAST.CDS.699) and (ERR1022376.contigs.RAST.CDS.4390 or ERR1022376.contigs.RAST.CDS.698 or ERR1022376.contigs.RAST.CDS.3091) and (ERR1022376.contigs.RAST.CDS.700 or ERR1022376.contigs.RAST.CDS.4392) and unknown genes and (ERR1022376.contigs.RAST.CDS.701 or ERR1022376.contigs.RAST.CDS.4393) and unknown gene | -
riboflavin transport in via proton symport reversible | H+ [extracellular space] + Riboflavin [extracellular space] ⇌ H+ [cytosol] + Riboflavin [cytosol] | several | - | ERR1022376.contigs.RAST.CDS.2974 or ERR1022376.contigs.RAST.CDS.5024 | -
salicin transport via PEP:Pyr PTS | Phosphoenolpyruvate [cytosol] + Salicin [extracellular space] → Pyruvate [cytosol] + Salicin 6-phosphate [cytosol] | several | - | (ERR1022376.contigs.RAST.CDS.102 or ERR1022376.contigs.RAST.CDS.3166 or ERR1022376.contigs.RAST.CDS.3551 or ERR1022376.contigs.RAST.CDS.946) and ERR1022376.contigs.RAST.CDS.500 and (ERR1022376.contigs.RAST.CDS.102 or ERR1022376.contigs.RAST.CDS.946 or ERR1022376.contigs.RAST.CDS.3166 or ERR1022376.contigs.RAST.CDS.3551) and (ERR1022376.contigs.RAST.CDS.836 or ERR1022376.contigs.RAST.CDS.302) and (ERR1022376.contigs.RAST.CDS.3551 or ERR1022376.contigs.RAST.CDS.3166 or ERR1022376.contigs.RAST.CDS.946 or ERR1022376.contigs.RAST.CDS.102) | -
D sorbitol transport via PEPPyr PTS | Phosphoenolpyruvate [cytosol] + D-glucitol [extracellular space] → Pyruvate [cytosol] + D-Sorbitol 6-phosphate [cytosol] | several | - | ERR1022376.contigs.RAST.CDS.4792 and ERR1022376.contigs.RAST.CDS.4793 and (ERR1022376.contigs.RAST.CDS.836 or ERR1022376.contigs.RAST.CDS.302) and ERR1022376.contigs.RAST.CDS.500 and (ERR1022376.contigs.RAST.CDS.4182 or ERR1022376.contigs.RAST.CDS.3830 or ERR1022376.contigs.RAST.CDS.4794) | -
L-serine reversible transport via proton symport | H+ [extracellular space] + L-serine [extracellular space] ⇌ H+ [cytosol] + L-serine [cytosol] | several | - | - | -
Siroheme transport via ABC system | ATP [cytosol] + H2O [cytosol] + Siroheme [extracellular space] → ADP [cytosol] + H+ [cytosol] + phosphate [cytosol] + Siroheme [cytosol] | several | - | - | -
sulfate transport in via proton symport | H+ [extracellular space] + sulfate [extracellular space] ⇌ H+ [cytosol] + sulfate [cytosol] | several | - | ERR1022376.contigs.RAST.CDS.1391 or ERR1022376.contigs.RAST.CDS.4578 | -
spermidine transport via ABC system | ATP [cytosol] + H2O [cytosol] + Spermidine [extracellular space] → ADP [cytosol] + H+ [cytosol] + phosphate [cytosol] + Spermidine [cytosol] | several | 3.6.3.31 | unknown genes and (ERR1022376.contigs.RAST.CDS.701 or ERR1022376.contigs.RAST.CDS.4393) and (ERR1022376.contigs.RAST.CDS.699 or ERR1022376.contigs.RAST.CDS.4391) and unknown gene and (ERR1022376.contigs.RAST.CDS.3091 or ERR1022376.contigs.RAST.CDS.4390 or ERR1022376.contigs.RAST.CDS.698) and (ERR1022376.contigs.RAST.CDS.700 or ERR1022376.contigs.RAST.CDS.4392) | -
succinate transport via proton symport | H+ [extracellular space] + Succinate [extracellular space] ⇌ H+ [cytosol] + Succinate [cytosol] | several | - | - | -
sucrose transport via PEP:Pyr PTS | Phosphoenolpyruvate [cytosol] + Sucrose [extracellular space] → Pyruvate [cytosol] + Sucrose 6-phosphate [cytosol] | several | 2.7.1.69 | ERR1022376.contigs.RAST.CDS.500 and ERR1022376.contigs.RAST.CDS.4211 and ERR1022376.contigs.RAST.CDS.4211 and (ERR1022376.contigs.RAST.CDS.302 or ERR1022376.contigs.RAST.CDS.836) | -
sulfate transport via ABC system | ATP [cytosol] + H2O [cytosol] + sulfate [extracellular space] → ADP [cytosol] + H+ [cytosol] + phosphate [cytosol] + sulfate [cytosol] | several | 3.6.3.25 | ERR1022376.contigs.RAST.CDS.3692 and unknown gene and ERR1022376.contigs.RAST.CDS.3693 and ERR1022376.contigs.RAST.CDS.3694 | -
taurine transport via ABC system | ATP [cytosol] + H2O [cytosol] + Taurine [extracellular space] → ADP [cytosol] + H+ [cytosol] + phosphate [cytosol] + Taurine [cytosol] | several | 3.6.3.36 | ERR1022376.contigs.RAST.CDS.4623 | -
Thiamine Transport in via Proton Antiport | H+ [cytosol] + Thiamin [extracellular space] ⇌ H+ [extracellular space] + Thiamin [cytosol] | several | - | ERR1022376.contigs.RAST.CDS.2597 | -
trehalose transport via PEP:Pyr PTS | Phosphoenolpyruvate [cytosol] + Trehalose [extracellular space] → Pyruvate [cytosol] + alpha,alpha-Trehalose 6-phosphate [cytosol] | several | 2.7.1.69 | (ERR1022376.contigs.RAST.CDS.836 or ERR1022376.contigs.RAST.CDS.302) and ERR1022376.contigs.RAST.CDS.500 and unknown genes | -
L-tryptophan reversible transport via proton symport | H+ [extracellular space] + L-tryptophan [extracellular space] ⇌ H+ [cytosol] + L-tryptophan [cytosol] | several | - | - | -
thiosulfate transport via ABC system | ATP [cytosol] + H2O [cytosol] + thiosulfate(2-) [extracellular space] → ADP [cytosol] + H+ [cytosol] + phosphate [cytosol] + thiosulfate(2-) [cytosol] | several | 3.6.3.25 | ERR1022376.contigs.RAST.CDS.3694 | -
L-tyrosine reversible transport via proton symport | H+ [extracellular space] + L-tyrosine [extracellular space] ⇌ H+ [cytosol] + L-tyrosine [cytosol] | several | - | - | -
uracil transport in via proton symport reversible | H+ [extracellular space] + uracil [extracellular space] ⇌ H+ [cytosol] + uracil [cytosol] | several | - | ERR1022376.contigs.RAST.CDS.2597 or ERR1022376.contigs.RAST.CDS.4365 | -
L-valine transport via ABC system | ATP [cytosol] + H2O [cytosol] + L-valine [extracellular space] → ADP [cytosol] + H+ [cytosol] + phosphate [cytosol] + L-valine [cytosol] | several | - | ERR1022376.contigs.RAST.CDS.3356 or ERR1022376.contigs.RAST.CDS.3351 or ERR1022376.contigs.RAST.CDS.3354 or ERR1022376.contigs.RAST.CDS.3355 or ERR1022376.contigs.RAST.CDS.3353 | -
L-valine reversible transport via proton symport | H+ [extracellular space] + L-valine [extracellular space] ⇌ H+ [cytosol] + L-valine [cytosol] | several | - | ERR1022376.contigs.RAST.CDS.4049 or ERR1022376.contigs.RAST.CDS.3916 or ERR1022376.contigs.RAST.CDS.4048 | -
D-Xylose Reversible Transport | aldehydo-D-xylose [extracellular space] ⇌ aldehydo-D-xylose [cytosol] | several | - | ERR1022376.contigs.RAST.CDS.4185 or ERR1022376.contigs.RAST.CDS.117 | -
zinc transport via ABC system | ATP [cytosol] + H2O [cytosol] + Zinc [extracellular space] → ADP [cytosol] + H+ [cytosol] + phosphate [cytosol] + Zinc [cytosol] | several | 3.6.3.5 | ERR1022376.contigs.RAST.CDS.1919 and ERR1022376.contigs.RAST.CDS.1917 and ERR1022376.contigs.RAST.CDS.1918 | -
Major Facilitator (Mfs) Tcdb:2.A.18.6.3 | L-glutamate [extracellular space] + Sodium [extracellular space] → L-glutamate [cytosol] + Sodium [cytosol] | several | - | (ERR1022376.contigs.RAST.CDS.423 or ERR1022376.contigs.RAST.CDS.86 or ERR1022376.contigs.RAST.CDS.76 or ERR1022376.contigs.RAST.CDS.4104 or ERR1022376.contigs.RAST.CDS.202 or ERR1022376.contigs.RAST.CDS.2755 or ERR1022376.contigs.RAST.CDS.992) or (ERR1022376.contigs.RAST.CDS.4423 or ERR1022376.contigs.RAST.CDS.5196 or ERR1022376.contigs.RAST.CDS.3266) | -
Y+Lat2 Utilized Transport | L-arginine [extracellular space] + Ornithine [cytosol] ⇌ L-arginine [cytosol] + Ornithine [extracellular space] | several | - | ERR1022376.contigs.RAST.CDS.344 or ERR1022376.contigs.RAST.CDS.5687 or ERR1022376.contigs.RAST.CDS.4731 or ERR1022376.contigs.RAST.CDS.1368 | -
Major Facilitator(MFS) TCDB:2.A.1.14.6 | Chloride [extracellular space] ⇌ Chloride [cytosol] | several | - | ERR1022376.contigs.RAST.CDS.4621 or ERR1022376.contigs.RAST.CDS.1069 or ERR1022376.contigs.RAST.CDS.5347 | -
Copper transport via ABC system | ATP [cytosol] + Cu2+ [extracellular space] + H2O [cytosol] → ADP [cytosol] + Cu2+ [cytosol] + H+ [cytosol] + phosphate [cytosol] | several | 3.6.3.4 | ERR1022376.contigs.RAST.CDS.5854 or ERR1022376.contigs.RAST.CDS.4366 or ERR1022376.contigs.RAST.CDS.5913 or ERR1022376.contigs.RAST.CDS.346 or ERR1022376.contigs.RAST.CDS.5470 or ERR1022376.contigs.RAST.CDS.714 or ERR1022376.contigs.RAST.CDS.4558 or ERR1022376.contigs.RAST.CDS.4367 or ERR1022376.contigs.RAST.CDS.722 or ERR1022376.contigs.RAST.CDS.3088 or ERR1022376.contigs.RAST.CDS.4368 or ERR1022376.contigs.RAST.CDS.2140 | -
Copper export via ATPase | ATP [cytosol] + Cu2+ [cytosol] + H2O [cytosol] → ADP [cytosol] + Cu2+ [extracellular space] + H+ [cytosol] + phosphate [cytosol] | several | 3.6.3, 3.6.3.4 | ERR1022376.contigs.RAST.CDS.4558 or ERR1022376.contigs.RAST.CDS.5913 or ERR1022376.contigs.RAST.CDS.5470 or ERR1022376.contigs.RAST.CDS.714 or ERR1022376.contigs.RAST.CDS.346 or ERR1022376.contigs.RAST.CDS.4366 or ERR1022376.contigs.RAST.CDS.5854 or ERR1022376.contigs.RAST.CDS.2140 or ERR1022376.contigs.RAST.CDS.4368 or ERR1022376.contigs.RAST.CDS.3088 or ERR1022376.contigs.RAST.CDS.4367 or ERR1022376.contigs.RAST.CDS.722 | -
potassium transport via uniport reversible (facilitated diffusion) | potassium [extracellular space] ⇌ potassium [cytosol] | several | - | - | -
potassium proton antiporter irreversible | H+ [extracellular space] + potassium [cytosol] → H+ [cytosol] + potassium [extracellular space] | several | - | (ERR1022376.contigs.RAST.CDS.622 or ERR1022376.contigs.RAST.CDS.3409 or ERR1022376.contigs.RAST.CDS.79) or (ERR1022376.contigs.RAST.CDS.3574 or ERR1022376.contigs.RAST.CDS.2600) or (ERR1022376.contigs.RAST.CDS.3575 or ERR1022376.contigs.RAST.CDS.80 or ERR1022376.contigs.RAST.CDS.3410 or ERR1022376.contigs.RAST.CDS.621 or ERR1022376.contigs.RAST.CDS.2601) | -
magnesium transport via ABC system | ATP [cytosol] + H2O [cytosol] + magnesium [extracellular space] → ADP [cytosol] + H+ [cytosol] + magnesium [cytosol] + phosphate [cytosol] | several | 3.6.3.2 | - | -
magnesium transport in/out via permease (no H+) | magnesium [cytosol] ⇌ magnesium [extracellular space] | several | - | ERR1022376.contigs.RAST.CDS.3179 or ERR1022376.contigs.RAST.CDS.1270 or ERR1022376.contigs.RAST.CDS.5219 | -
D-ribose transport out via ABC system | ATP [cytosol] + H2O [cytosol] + D-ribose [cytosol] → ADP [cytosol] + H+ [cytosol] + phosphate [cytosol] + D-ribose [extracellular space] | several | - | unknown genes and ERR1022376.contigs.RAST.CDS.4693 | -
D-ribose transport via ABC system | ATP [cytosol] + H2O [cytosol] + D-ribose [extracellular space] → ADP [cytosol] + H+ [cytosol] + phosphate [cytosol] + D-ribose [cytosol] | several | 3.6.3.17 | unknown genes and ERR1022376.contigs.RAST.CDS.4693 and unknown gene | -